EMBL GEMs Thalassotalea agarivorans DSM 19706, a genome-scale metabolic model of Thalassotalea agarivorans DSM 19706: subsystems with one or two reactions
The model file names no subsystems; reactions are grouped by the subsystem or pathway that their identifiers have in BiGG, VMH, KEGG or MetaCyc, so a group may be only a fragment of its pathway.

- Coenzyme A + 3-Oxoadipyl-CoA => Acetyl-CoA + Succinyl-CoA in the cytosol. 3-oxoadipyl-CoA thiolase (EC 2.3.1.174), no gene assigned.
Subsystem: Benzoate degradation

- Crotonoyl-CoA + H+ + Nicotinamide adenine dinucleotide - reduced => Butanoyl-CoA + Nicotinamide adenine dinucleotide in the cytosol. Acyl-CoA dehydrogenase (butanoyl-CoA) (EC 1.3.99.2), encoded by WP_093332285.1.
- H+ + Trans-Hex-2-enoyl-CoA + Nicotinamide adenine dinucleotide - reduced => Hexanoyl-CoA (n-C6:0CoA) + Nicotinamide adenine dinucleotide in the cytosol. Acyl-CoA dehydrogenase (hexanoyl-CoA) (EC 1.3.1.44), encoded by WP_093330078.1 or WP_093332285.1.
Subsystem: Fatty Acid Degradation

- Coenzyme A + H2O => 2 H+ + Pantetheine 4'-phosphate + Adenosine 3',5'-bisphosphate in the cytosol. Acyl Carrier Protein Synthase (EC 3.6.1.-), encoded by WP_093328922.1.
Subsystem: Vitamins and Cofactor Biosynthesis

- ATP + Coenzyme A + Propionate (n-C3:0) => AMP + Propanoyl-CoA + Diphosphate in the cytosol. Acetyl-CoA synthase (propionate) (EC 6.2.1.17), encoded by WP_093331076.1.
- Coenzyme A + Nicotinamide adenine dinucleotide + (S)-Methylmalonate semialdehyde => CO2 + Nicotinamide adenine dinucleotide - reduced + Propanoyl-CoA in the cytosol. (S)-Methylmalonate semialdehyde:NAD+ oxidoreductase (CoA-propanoylating) (EC 1.2.1.27), encoded by WP_093332298.1.
Subsystem: Propanoate metabolism

- 5-amino-1-(5-phospho-D-ribosyl)imidazole + 2 H+ => 4-Amino-5-hydroxymethyl-2-methylpyrimidine + Glycolaldehyde + Phosphate in the cytosol. 4 amino 5 hydroxymethyl 2 methylpyrimidine synthetase, no gene assigned.
Subsystem: Thiamine metabolism

- 5-amino-1-(5-phospho-D-ribosyl)imidazole + CO2 <=> 5-amino-1-(5-phospho-D-ribosyl)imidazole-4-carboxylate + H+ in the cytosol. Phosphoribosylaminoimidazole carboxylase (EC 4.1.1.21), encoded by WP_093330829.1 and WP_093330831.1.
Subsystem: IMP Biosynthesis

- 2-Oxoglutarate + D-Alanine <=> D-Glutamate + Pyruvate in the cytosol. D-alanine transaminase (EC 2.6.1.21), encoded by WP_093328728.1.
Subsystem: Stickland Reaction

- D-Glyceraldehyde + H+ + Nicotinamide adenine dinucleotide phosphate - reduced => Glycerol + Nicotinamide adenine dinucleotide phosphate in the cytosol. Alcohol dehydrogenase  glycerol  NADP (EC 1.1.1.72), encoded by WP_093327949.1.
- D-Glyceraldehyde + H2O + Nicotinamide adenine dinucleotide => (R)-Glycerate + 2 H+ + Nicotinamide adenine dinucleotide - reduced in the cytosol. D-Glyceraldehyde dehydrogenase (EC 1.2.1.3), encoded by WP_093327623.1.
Subsystem: Glycerolipid metabolism

- Hydrogen peroxide + Methanol => Formaldehyde + 2 H2O in the cytosol. Peroxidase (multiple substrates) (EC 1.11.1.7), encoded by WP_093327456.1.
- Formaldehyde + H2O + Nicotinamide adenine dinucleotide => Formate + 2 H+ + Nicotinamide adenine dinucleotide - reduced in the cytosol. Aldehyde dehydrogenase  formaldehyde  NAD (EC 1.2.1.46), encoded by WP_093328125.1 or WP_093329185.1.
Subsystem: Redox Metabolism

- Betaine aldehyde + H2O + Nicotinamide adenine dinucleotide phosphate => Glycine betaine + 2 H+ + Nicotinamide adenine dinucleotide phosphate - reduced in the cytosol. Betaine-aldehyde dehydrogenase (EC 1.2.1.8), no gene assigned.
- H2O + Choline sulfate => Choline + H+ + Sulfate in the cytosol. CHOLINE-SULFATASE-RXN (EC 3.1.6.6), encoded by WP_093328371.1.
Subsystem: Alternate Carbon and Nitrogen source, Amines and Polyamines Metabolism

- H2O + Cellobiose => 2 D-Glucose in the cytosol. Beta-glucosidase (EC 3.2.1.74), encoded by WP_093329216.1.
- H2O + Maltose => 2 D-Glucose in the cytosol. Alpha glucosidase (EC 3.2.1.20), encoded by WP_093328280.1.
Subsystem: Starch and sucrose metabolism

- Coenzyme A + 4 H+ + O-Succinylbenzoyl-CoA <=> Succinyl-CoA + Benzoyl-CoA in the cytosol. Benzoylsuccinyl-CoA thiolase, no gene assigned.
- 4 H+ + Succinyl-CoA + Benzoate <=> Succinate + Benzoyl-CoA in the cytosol. Succinyl:benzoate CoA transferase, no gene assigned.
Subsystem: Aromatic Compound degradation

- Phosphate + Cellobiose <=> D-Glucose 1-phosphate + D-Glucose in the cytosol. Cellobiose phosphorylase (EC 2.4.1.20), encoded by WP_093329230.1.
Subsystem: Cellulose Metabolism

- Choline + Nicotinamide adenine dinucleotide => Betaine aldehyde + H+ + Nicotinamide adenine dinucleotide - reduced in the cytosol. Choline dehydrogenase (EC 1.1.1.1), encoded by WP_093331736.1.
- L-Alanine + Reduced glutathione => Cys-Gly + 5 L Glutamyl L alanine in the cytosol. G glutamyltransferase (EC 2.3.2.2), encoded by WP_093328327.1 and WP_093331139.1.
Subsystem: Other Amino Acid Metabolism

- Dihydroneopterin => Glycolaldehyde + 2 Amino 4 hydroxy 6 hydroxymethyl 7 8 dihydropteridine in the cytosol. Dihydroneopterin aldolase, encoded by WP_093327878.1.
Subsystem: Folate biosynthesis

- GTP + 3 H2O => Formate + 2 H+ + Diphosphate + 2 5 Diamino 6 hydroxy 4 5 phosphoribosylamino pyrimidine in the cytosol. GTP cyclohydrolase II, encoded by WP_093327813.1 or WP_093328154.1.
- H+ + H2O + 2 5 Diamino 6 hydroxy 4 5 phosphoribosylamino pyrimidine => 5-Amino-6-(5'-phosphoribosylamino)uracil + Ammonium in the cytosol. Diaminohydroxyphosphoribosylaminopyrimidine deaminase, encoded by WP_093327816.1.
Subsystem: Riboflavin metabolism

- H+ + Nicotinamide adenine dinucleotide - reduced + 6,7-Dihydrobiopterin => Nicotinamide adenine dinucleotide + Tetrahydrobiopterin in the cytosol. 6,7-dihydropteridine reductase (EC 1.5.1.34), no gene assigned.
Subsystem: Tetrahydrobiopterin

- H2O + 2-Methylprop-2-enoyl-CoA => (S)-3-Hydroxyisobutyryl-CoA in the cytosol. 3-hydroxyacyl-CoA dehydratase (3-hydroxyisobutyryl-CoA) (mitochondria) (EC 4.2.1.17), no gene assigned.
Subsystem: Valine, leucine and isoleucine degradation

- 2 Fe3+ [extracellular space] + Ubiquinol [cytosol] => 2 Fe2+ [extracellular space] + 2 H+ [extracellular space] + Ubiquinone [cytosol]. Quinon:iron(III) oxidoreductase, no gene assigned.
Subsystem: Energy Metabolism

- 5 L Glutamyl L alanine => L-Alanine + 5-Oxoproline in the cytosol. GGLUCT2, no gene assigned.
Subsystem: Membrane Metabolism

- H2O + Tryptophanyl-beta-D-glucuronide => D-Glucuronate + H+ + L-Tryptophan in the cytosol. Beta-glucuronidase (tryptophanyl), encoded by WP_093328369.1.
- L-Tryptophan + UDP-D-glucuronate <=> UDP + Tryptophanyl-beta-D-glucuronide in the cytosol. Glucuronosyltransferase (tryptophanyl), no gene assigned.
Subsystem: Galactose metabolism

- ATP + (R)-Glycerate => 3-Phospho-D-glycerate + ADP + H+ in the cytosol. Glycerate kinase (EC 2.7.1.31), encoded by WP_093327385.1.
Subsystem: Glyoxylate Metabolism

- 2 Reduced glutathione + Hydrogen peroxide => Oxidized glutathione + 2 H2O in the cytosol. Glutathione peridoxase (EC 1.11.1.9), encoded by WP_093326639.1 or WP_093328347.1.
- ATP + 2 H2O + 5-Oxoproline => ADP + L-Glutamate + H+ + Phosphate in the cytosol. 5-Oxoproline amidohydrolase (ATP-hydrolysing) (ir) (EC 3.5.2.9), no gene assigned.
Subsystem: Glutathione metabolism

- CO2 + H2O <=> H+ + Bicarbonate in the cytosol. HCO3 equilibration reaction (EC 4.2.1.1), encoded by WP_093329840.1 (can also be spontaneous).
Subsystem: Butanoate metabolism

- Hydroxymethylglutaryl CoA => Acetoacetate + Acetyl-CoA in the cytosol. Hydroxymethylglutaryl-CoA lyase (EC 4.1.3.4), encoded by WP_093332313.1.
Subsystem: Terpenoid backbone biosynthesis

- Isocitrate + Nicotinamide adenine dinucleotide <=> 2-Oxoglutarate + CO2 + Nicotinamide adenine dinucleotide - reduced in the cytosol. Isocitrate dehydrogenase (NAD) (EC 1.1.1.41), encoded by WP_093329957.1.
Subsystem: Citrate cycle (TCA cycle)

- Myo-Inositol + Nicotinamide adenine dinucleotide => H+ + Nicotinamide adenine dinucleotide - reduced + 2-Inosose in the cytosol. Inositol 2-dehydrogenase (EC 1.1.1.18), encoded by WP_093328249.1.
- Acetoacetate + Succinyl-CoA => Acetoacetyl-CoA + Succinate in the cytosol. 3-oxoacid CoA-transferase (Succinyl-CoA: acetoacetate) (EC 2.8.3.5), encoded by WP_093328291.1 or WP_093328293.1 or (WP_093328291.1 and WP_093328293.1).
Subsystem: Central Metabolism

- Potassium [cytosol] + H+ [extracellular space] => H+ [cytosol] + Potassium [extracellular space]. Potassium transport out via proton antiport, encoded by WP_093329726.1 or WP_093329728.1 or WP_093329729.1.
Subsystem: Channel-type facilitator

- 14 H2O + Laminarin (n=30 repeat units, beta -1,3 glc) => 15 Laminaribiose in the extracellular space. Laminarinase (extracellular), encoded by WP_093329109.1.
Subsystem: Laminarine Metabolism

- H+ + H2O + 5-Methylcytosine <=> Ammonium + Thymine in the cytosol. 5-Methylcytosine aminohydrolase (EC 3.5.4.1), encoded by WP_093331825.1.
Subsystem: Nucleotide Metabolism

- 2-C-methyl-D-erythritol 2,4-cyclodiphosphate + H+ => 1-hydroxy-2-methyl-2-(E)-butenyl 4-diphosphate + H2O in the cytosol. 2C-methyl-D-erythritol 2,4 cyclodiphosphate dehydratase, encoded by WP_093326886.1.
Subsystem: Polyprenyl Metabolism

- H+ + Ammonia <=> Ammonium in the cytosol. Ammomnium proton dissociation, spontaneous (no gene).
Subsystem: Other

- ATP + H2O => ADP + H+ + Phosphate in the cytosol. Nucleoside-triphosphatase (ATP) (EC 3.6.4.9), encoded by WP_093327072.1 or WP_093327419.1 or WP_093330138.1 or WP_093332018.1.
- ATP + H2O => ADP + H+ + Phosphate in the cytosol. ATP maintenance requirement (EC 3.6.1.15, 3.6.1.3, 3.6.1.5), spontaneous (no gene).
Subsystem: Biomass and maintenance functions

- Nitrate + Reduced thioredoxin => H2O + Nitrite + Oxidized thioredoxin in the cytosol. NTRARz, encoded by WP_093328263.1.
Subsystem: Nitrite metabolism

- DTDP-L-rhamnose + Undecaprenyl diphospho N-acetyl-glucosamine => DTDP + H+ + Rhamanosyl-N-acetylglucosamyl-undecaprenyl diphosphate in the cytosol. Rhamnosyltransferase (LPS O16 antigen biosynthesis), no gene assigned.
Subsystem: Arabinogalactan biosynthesis

- H+ + Pyruvate + Lipoamide => CO2 + S-Acetyldihydrolipoamide in the cytosol. Pyruvate dehydrogenase (lipoamide) (EC 1.2.4.1), encoded by WP_093327934.1.
- Coenzyme A + S-Acetyldihydrolipoamide <=> Acetyl-CoA + Dihydrolipoamide in the cytosol. Pyruvate dehydrogenase (dihydrolipoamide) reversible (EC 2.3.1.12), no gene assigned.
Subsystem: Gluconeogenesis

- Nicotinamide adenine dinucleotide + Dihydrolipoamide => H+ + Nicotinamide adenine dinucleotide - reduced + Lipoamide in the cytosol. Pyruvate dehydrogenase (dihydrolipoamide dehydrogenase) reversible (EC 1.8.1.4), no gene assigned.
Subsystem: TCA cycle

- O2 + L-Phenylalanine + Tetrahydrobiopterin => H2O + L-Tyrosine + 6,7-Dihydrobiopterin in the cytosol. L-Phenylalanine,tetrahydrobiopterin:oxygen oxidoreductase (4-hydroxylating) Phenylalanine, tyrosine and tryptophan biosynthesis EC:1.14.16.1, encoded by WP_093327492.1.
Subsystem: Homogentisate Pathway

- ATP + Diphosphate => ADP + Inorganic triphosphate in the cytosol. Polyphosphate kinase, encoded by WP_093327049.1.
- ATP + Phosphate => ADP + Diphosphate in the cytosol. Polyphosphate kinase, encoded by WP_093327049.1.
Subsystem: Respiration

- O2 + Pyridoxine => Hydrogen peroxide + Pyridoxal in the cytosol. Pyridoxine oxidase (EC 1.4.3.5), encoded by WP_093327253.1 or WP_093328488.1.
Subsystem: Vitamin B6 metabolism

- 2 Hydrogen peroxide + Pyridoxamine => 2 H2O + Ammonium + 0.5 O2 + Pyridoxal in the cytosol. Pyridoxal oxidase (EC 1.4.3.5), encoded by WP_093327253.1.
Subsystem: Pyridoxine Metabolism

- Nicotinamide adenine dinucleotide + D-Sorbitol => D-Fructose + H+ + Nicotinamide adenine dinucleotide - reduced in the cytosol. D sorbitol dehydrogenase  D fructose producing (EC 1.1.1.15), encoded by WP_093329194.1.
Subsystem: Fructose and mannose metabolism

- H+ [extracellular space] + D-Sorbitol [extracellular space] => H+ [cytosol] + D-Sorbitol [cytosol]. D sorbitol transport in via proton symport, encoded by WP_093329228.1.
Subsystem: Secondary transporters

- L-Serine => H+ + Pyruvate + Ammonia in the cytosol. SER AL (EC 4.3.1.19), encoded by WP_093329318.1.
Subsystem: Glycine, serine and threonine metabolism

- D-Fructose 6-phosphate + UDPglucose => H+ + Sucrose 6-phosphate + UDP in the cytosol. Sucrose phosphate synthase (EC 2.4.1.14), encoded by WP_093329118.1.
- H2O + Sucrose 6-phosphate => Phosphate + Sucrose in the cytosol. Sucrose-phosphate phosphatase (EC 3.1.3.24), no gene assigned.
Subsystem: Glycogen and sucrose metabolism

- H+ + Nicotinamide adenine dinucleotide phosphate - reduced + Succinyl-CoA <=> Coenzyme A + Nicotinamide adenine dinucleotide phosphate + Succinic semialdehyde in the cytosol. Succinyl-coA reductase (NADPH) (EC 1.2.1.76), encoded by WP_093327389.1.
Subsystem: Oxidoreduction of electron transfer metabolites

- ATP [cytosol] + H2O [cytosol] + Succinate [extracellular space] => ADP [cytosol] + H+ [cytosol] + Phosphate [cytosol] + Succinate [cytosol]. Succinate transport via ABC system, encoded by WP_093331190.1.
Subsystem: SUCC transport

- 4 H+ + 3 Nicotinamide adenine dinucleotide phosphate - reduced + Sulfite => 3 H2O + Hydrogen sulfide + 3 Nicotinamide adenine dinucleotide phosphate in the cytosol. Sulfite reductase  NADPH2 (EC 1.8.1.2), encoded by WP_093331554.1.
Subsystem: Phosphate and sulfur

- Hydrogen peroxide + Reduced thioredoxin => 2 H2O + Oxidized thioredoxin in the cytosol. Hydrogen peroxide reductase (thioredoxin) (EC 1.11.1.16), encoded by (WP_093327083.1 and WP_093328413.1) or (WP_093327343.1 and WP_093328992.1) or (WP_093328992.1 and WP_093329381.1).
Subsystem: Cofactor and Prosthetic Group Metabolism

- 2 H2O + O2 + Urate => Allantoin + CO2 + Hydrogen peroxide in the cytosol. Uricase (EC 1.7.3.3), no gene assigned.
Subsystem: Nucleotides and nucleic acids

- H2O + Xylan (12 backbone units, 3 glcur side chain) => Xylan (4 backbone units, 1 glcur side chain) + Xylan (8 backbone units, 2 glcur side chain) in the extracellular space. Xylanase (endo-acting) (extracellular), encoded by WP_093329233.1.
- H2O + Xylan (8 backbone units, 2 glcur side chain) => 2 Xylan (4 backbone units, 1 glcur side chain) in the extracellular space. Xylanase (endo-acting) (extracellular), encoded by WP_093329233.1.
Subsystem: Xylan Metabolism